# Folate transport and metabolism - Artibeus jamaicensis (Jamaican fruit-eating bat)
KEGG pathway ajm04981
Organism: Artibeus jamaicensis (Jamaican fruit-eating bat) (Eukaryotes > Animals > Mammals > Chiroptera)
Derived from the reference map by orthology, which does not show that the pathway is active here.
Class: Organismal Systems > Digestive system

Genes:
  DHFR (119059583): dihydrofolate reductase [K00287; EC 1.5.1.3]
  MTHFD1 (119034794): methylenetetrahydrofolate dehydrogenase (NADP+) / methenyltetrahydrofolate cyclohydrolase / formyltetrahydrofolate synthetase [K00288; EC 1.5.1.5, 3.5.4.9, 6.3.4.3]
  BHMT (119035984): betaine--homocysteine S-methyltransferase 1 [K00544; EC 2.1.1.5]
  BHMT2 (119035983): S-methylmethionine--homocysteine S-methyltransferase BHMT2 isoform X1 [K00547; EC 2.1.1.10]
  119041118: homocysteine S-methyltransferase 2 [K00547; EC 2.1.1.10]
  MTR (119065954): methionine synthase-like [K00548; EC 2.1.1.13]
  TYMS (119057682): thymidylate synthase-like [K00560; EC 2.1.1.45]
  119057691: thymidylate synthase [K00560; EC 2.1.1.45]
  SHMT2 (119035676): serine hydroxymethyltransferase, mitochondrial [K00600; EC 2.1.2.1]
  119059459: serine hydroxymethyltransferase 4-like [K00600; EC 2.1.2.1]
  SHMT1 (119062240): serine hydroxymethyltransferase, cytosolic isoform X1 [K00600; EC 2.1.2.1]
  FPGS (119057385): folylpolyglutamate synthase [K01930; EC 6.3.2.17]
  MTHFS (119057242): 5-formyltetrahydrofolate cyclo-ligase [K01934; EC 6.3.3.2]
  119042835: LOW QUALITY PROTEIN: solute carrier organic anion transporter family member 1B3-like [K05043]
  ABCC1 (119037061): multidrug resistance-associated protein 1 isoform X1 [K05665; EC 7.6.2.3]
  128627121: ATP-binding cassette sub-family C member 2-like [K05666]
  128627953: ATP-binding cassette sub-family C member 2-like [K05666]
  ABCC3 (119037424): ATP-binding cassette sub-family C member 3 isoform X3 [K05667]
  ABCC5 (119056420): ATP-binding cassette sub-family C member 5 isoform X1 [K05668]
  ABCC4 (119039654): ATP-binding cassette sub-family C member 4 [K05673]
  119040114: broad substrate specificity ATP-binding cassette transporter ABCG2-like [K05681]
  119040117: broad substrate specificity ATP-binding cassette transporter ABCG2 [K05681]
  SLC22A6 (119045477): solute carrier family 22 member 6 [K08203]
  SLC22A8 (119045475): organic anion transporter 3 isoform X3 [K08205]
  119042140: LOW QUALITY PROTEIN: folate receptor beta [K13649]
  119042141: folate receptor alpha-like isoform X1 [K13649]
  119042145: folate receptor alpha-like [K13649]
  128628265: folate receptor beta-like [K13649]
  SLCO2B1 (119038934): solute carrier organic anion transporter family member 2B1 isoform X1 [K14352]
  119044483: glutamate carboxypeptidase 2 isoform X1 [K14592; EC 3.4.17.21]
  SLC19A1 (119058743): reduced folate transporter isoform X1 [K14609]
  SLC46A1 (119061992): LOW QUALITY PROTEIN: proton-coupled folate transporter [K14613]
  MTHFR (119064129): methylenetetrahydrofolate reductase (NADPH) [K25004; EC 1.5.1.53]
